# RNA degradation - Paralysiella testudinis
KEGG pathway ptes03018
Organism: Paralysiella testudinis (Prokaryotes > Bacteria > Betaproteobacteria > Paralysiella)
Genes are placed on KEGG's reference pathway by orthology. The organism may not use every step.
Class: Genetic Information Processing > Folding, sorting and degradation

## Genes
JQU52_08590: RNA pyrophosphohydrolase [K08311; EC 3.6.1.-]
JQU52_01975: Rne/Rng family ribonuclease [K08300; EC 3.1.26.12]
eno (JQU52_14060): phosphopyruvate hydratase [K01689; EC 4.2.1.11]
pnp (JQU52_09110): polyribonucleotide nucleotidyltransferase [K00962; EC 2.7.7.8]
JQU52_13900: DEAD/DEAH box helicase [K11927; EC 5.6.2.7]
rnr (JQU52_08980): ribonuclease R [K12573; EC 3.1.13.1]
recQ (JQU52_02820): DNA helicase RecQ [K03654; EC 5.6.2.4]
rho (JQU52_09475): transcription termination factor Rho [K03628]
dnaK (JQU52_02970): molecular chaperone DnaK [K04043]
groL (JQU52_13305): chaperonin GroEL [K04077; EC 5.6.1.7]
hfq (JQU52_13025): RNA chaperone Hfq [K03666]
ppk1 (JQU52_07440): polyphosphate kinase 1 [K00937; EC 2.7.4.1]
ppk2 (JQU52_00470): polyphosphate kinase 2 [K22468; EC 2.7.4.34]
pcnB (JQU52_12960): polynucleotide adenylyltransferase PcnB [K00970; EC 2.7.7.19]
